A KEGG organism pathway
Organism: Aspergillus fumigatus (Eukaryotes > Fungi > Ascomycetes > Eurotiomycetes)
The steps and any description are KEGG's general ones. This genome's genes are matched to them by orthology.

Reaction sequence 1
(1) Pyruvate => (S)-2-Acetolactate. (S)-2-Acetolactate + CO2 <=> 2 Pyruvate (R00226, EC 2.2.1.6). Catalysed by acetolactate synthase I/II/III large subunit: AFUA_3G10310; acetolactate synthase I/III small subunit: AFUA_4G07210.
(2) (S)-2-Acetolactate <=> 3-Hydroxy-3-methyl-2-oxobutanoic acid (R05071, EC 1.1.1.86). Catalysed by ketol-acid reductoisomerase: AFUA_3G14490.
(3) 3-Hydroxy-3-methyl-2-oxobutanoic acid <=> (R)-2,3-Dihydroxy-3-methylbutanoate. (R)-2,3-Dihydroxy-3-methylbutanoate + NADP+ <=> 3-Hydroxy-3-methyl-2-oxobutanoic acid + NADPH + H+ (R04440, EC 1.1.1.86). Catalysed by ketol-acid reductoisomerase: AFUA_3G14490.
* Alternative to steps 2-3: (S)-2-Acetolactate => (R)-2,3-Dihydroxy-3-methylbutanoate. (R)-2,3-Dihydroxy-3-methylbutanoate + NADP+ <=> (S)-2-Acetolactate + NADPH + H+ (R04439, EC 1.1.1.86). Catalysed by ketol-acid reductoisomerase: AFUA_3G14490.
(4) (R)-2,3-Dihydroxy-3-methylbutanoate => 3-Methyl-2-oxobutanoic acid. (R)-2,3-Dihydroxy-3-methylbutanoate <=> 3-Methyl-2-oxobutanoic acid + H2O (R04441, EC 4.2.1.9). Catalysed by dihydroxy-acid dehydratase: AFUA_1G03550, AFUA_2G14210.
(5) 3-Methyl-2-oxobutanoic acid => L-Valine. L-Valine + 2-Oxoglutarate <=> 3-Methyl-2-oxobutanoic acid + L-Glutamate (R01214, EC 2.6.1.42). Catalysed by branched-chain amino acid aminotransferase: AFUA_1G01680, AFUA_2G10420, AFUA_4G06160.
(6) New starting compound: 2-Oxobutanoate => (S)-2-Aceto-2-hydroxybutanoate. Pyruvate + 2-Oxobutanoate <=> (S)-2-Aceto-2-hydroxybutanoate + CO2 (R08648, EC 2.2.1.6). Catalysed by acetolactate synthase I/II/III large subunit: AFUA_3G10310; acetolactate synthase I/III small subunit: AFUA_4G07210.
(7) (S)-2-Aceto-2-hydroxybutanoate <=> (R)-3-Hydroxy-3-methyl-2-oxopentanoate (R05069, EC 1.1.1.86). Catalysed by ketol-acid reductoisomerase: AFUA_3G14490.
(8) (R)-3-Hydroxy-3-methyl-2-oxopentanoate <=> (R)-2,3-Dihydroxy-3-methylpentanoate. (R)-2,3-Dihydroxy-3-methylpentanoate + NADP+ <=> (R)-3-Hydroxy-3-methyl-2-oxopentanoate + NADPH + H+ (R05068, EC 1.1.1.86). Catalysed by ketol-acid reductoisomerase: AFUA_3G14490.
(9) (R)-2,3-Dihydroxy-3-methylpentanoate => (S)-3-Methyl-2-oxopentanoic acid. (R)-2,3-Dihydroxy-3-methylpentanoate <=> (S)-3-Methyl-2-oxopentanoic acid + H2O (R05070, EC 4.2.1.9). Catalysed by dihydroxy-acid dehydratase: AFUA_1G03550, AFUA_2G14210.
(10) (S)-3-Methyl-2-oxopentanoic acid => L-Isoleucine. L-Isoleucine + 2-Oxoglutarate <=> (S)-3-Methyl-2-oxopentanoic acid + L-Glutamate (R02199, EC 2.6.1.42). Catalysed by branched-chain amino acid aminotransferase: AFUA_1G01680, AFUA_2G10420, AFUA_4G06160.

Reaction sequence 2
(1) 3-Methyl-2-oxobutanoic acid + Acetyl-CoA => alpha-Isopropylmalate. alpha-Isopropylmalate + CoA <=> Acetyl-CoA + 3-Methyl-2-oxobutanoic acid + H2O (R01213, EC 2.3.3.13). Catalysed by 2-isopropylmalate synthase: AFUA_1G15000.
(2) alpha-Isopropylmalate <=> (2R,3S)-3-Isopropylmalate. alpha-Isopropylmalate <=> 2-Isopropylmaleate + H2O (R03968, EC 4.2.1.33). Catalysed by 3-isopropylmalate dehydratase: AFUA_2G11260. Then: (2R,3S)-3-Isopropylmalate <=> 2-Isopropylmaleate + H2O (R04001, EC 4.2.1.33). Catalysed by 3-isopropylmalate dehydratase: AFUA_2G11260.
(3) (2R,3S)-3-Isopropylmalate => 4-Methyl-2-oxopentanoate. (2R,3S)-3-Isopropylmalate + NAD+ <=> (2S)-2-Isopropyl-3-oxosuccinate + NADH + H+ (R04426, EC 1.1.1.85). Catalysed by 3-isopropylmalate dehydrogenase: AFUA_1G15780, AFUA_6G13590. Then: 4-Methyl-2-oxopentanoate + CO2 <=> (2S)-2-Isopropyl-3-oxosuccinate (R01652). Non-enzymatic.

Further reactions
* L-Threonine => 2-Oxobutanoate. L-Threonine <=> 2-Oxobutanoate + Ammonia (R00996, EC 4.3.1.19). Catalysed by threonine dehydratase: AFUA_3G14470, AFUA_4G08140; L-serine/L-threonine ammonia-lyase: AFUA_1G06150, AFUA_4G07810.
* D-erythro-3-Methylmalate => 2-Oxobutanoate. 2-Oxobutanoate + CO2 + NADH + H+ <=> D-erythro-3-Methylmalate + NAD+ (R00994, EC 1.1.1.85). Catalysed by 3-isopropylmalate dehydrogenase: AFUA_1G15780, AFUA_6G13590.
* L-Leucine <=> 4-Methyl-2-oxopentanoate. L-Leucine + 2-Oxoglutarate <=> 4-Methyl-2-oxopentanoate + L-Glutamate (R01090, EC 2.6.1.42). Catalysed by branched-chain amino acid aminotransferase: AFUA_1G01680, AFUA_2G10420, AFUA_4G06160.

Compounds on the reference map, across all species
Pyruvate; Acetyl-CoA; 2-Oxobutanoate; L-Leucine; 3-Methyl-2-oxobutanoic acid; L-Valine; L-Threonine; 4-Methyl-2-oxopentanoate; L-Isoleucine; (S)-3-Methyl-2-oxopentanoic acid; 2-Methylmaleate; alpha-Isopropylmalate; (R)-2-Methylmalate; 2-Isopropylmaleate; 3-Hydroxy-3-methyl-2-oxobutanoic acid; (2S)-2-Isopropyl-3-oxosuccinate; (R)-2,3-Dihydroxy-3-methylbutanoate; (2R,3S)-3-Isopropylmalate; (S)-2-Aceto-2-hydroxybutanoate; (R)-2,3-Dihydroxy-3-methylpentanoate; (S)-2-Acetolactate; D-erythro-3-Methylmalate; (R)-3-Hydroxy-3-methyl-2-oxopentanoate

The pathway described above: Valine, leucine and isoleucine biosynthesis - Aspergillus fumigatus
KEGG pathway afm00290
Class: Metabolism > Amino acid metabolism

Modules complete in this genome
* Valine/isoleucine biosynthesis, pyruvate => valine / 2-oxobutanoate => isoleucine (M00019)
* Isoleucine biosynthesis, threonine => 2-oxobutanoate => isoleucine (M00570)
* Leucine biosynthesis, 2-oxoisovalerate => 2-oxoisocaproate (M00432)

Related pathways
* Glycine, serine and threonine metabolism; Valine, leucine and isoleucine degradation; Pyruvate metabolism
